Organism: Streptomyces tubercidicus. Proteins placed by automatic annotation (unreviewed entries).

Member: phenylacetate--CoA ligase (EC 6.2.1.30). Genes: Stube_60640 (A0A640V352)
  2-phenylacetate + ATP + CoA = phenylacetyl-CoA + AMP + diphosphate [RHEA:20956]

Pathway: phenylacetate degradation (aromatic compound metabolism) in Streptomyces tubercidicus.
